HDR through Homologous Recombination (HRR)

Organism: Schizosaccharomyces pombe
Source: Reactome R-SPO-5685942

Inferred computationally, by protein orthology, from the curated human pathway; names of forms and residue numbers follow that pathway's proteins.

Evidence (PubMed): 20965415

Parent pathway: HDR through Homologous Recombination (HRR) or Single Strand Annealing (SSA)
Contains the pathways:
- Resolution of D-Loop Structures
- Homologous DNA Pairing and Strand Exchange

Genes (sub-pathways included) (5): eme1, hal4, mus81, oca2, rad51